A KEGG organism pathway
Organism: Chondromyces crocatus (Prokaryotes > Bacteria > Myxococcota > Chondromyces)
Genes are placed on KEGG's reference pathway by orthology. The organism may not use every step.

[Reaction sequence 1 (genes listed for only part of it)]
1. Acetyl-CoA => Pyruvate. Reaction R01196 or R10866. No gene is listed for this step.
2. Pyruvate => Phosphoenolpyruvate. ATP + Pyruvate + H2O <=> AMP + Phosphoenolpyruvate + Orthophosphate (R00199, EC 2.7.9.2). Catalysed by pyruvate, water dikinase: CMC5_021730, CMC5_047480. Alternatively: ATP + Pyruvate + Orthophosphate <=> AMP + Phosphoenolpyruvate + Diphosphate (R00206, EC 2.7.9.1). Catalysed by pyruvate, orthophosphate dikinase: ppdK (CMC5_009840).
3. Phosphoenolpyruvate => Oxaloacetate. Orthophosphate + Oxaloacetate <=> H2O + Phosphoenolpyruvate + CO2 (R00345, EC 4.1.1.31). Catalysed by phosphoenolpyruvate carboxylase: ppc (CMC5_006950).
4. Oxaloacetate => (S)-Malate. (S)-Malate + NAD+ <=> Oxaloacetate + NADH + H+ (R00342, EC 1.1.1.37). Catalysed by malate dehydrogenase: mdH (CMC5_021150).
5. (S)-Malate <=> Fumarate. (S)-Malate <=> Fumarate + H2O (R01082, EC 4.2.1.2). Catalysed by fumarate hydratase, class I: fumC (CMC5_079150); fumarate hydratase, class II: fumC (CMC5_011660).
6. Fumarate <=> Succinate. Quinone + Succinate <=> Hydroquinone + Fumarate (R02164, EC 1.3.5.1). Catalysed by succinate dehydrogenase flavoprotein subunit: CMC5_004030, sdhA (CMC5_077520); succinate dehydrogenase iron-sulfur subunit: sdhB (CMC5_004020), sdhA (CMC5_077510); succinate dehydrogenase cytochrome b subunit: sdhA (CMC5_004040), sdhA (CMC5_077530).
7. Succinate => Succinyl-CoA. ATP + Succinate + CoA <=> ADP + Orthophosphate + Succinyl-CoA (R00405, EC 6.2.1.5). Catalysed by succinyl-CoA synthetase alpha subunit: sucD (CMC5_011690); succinyl-CoA synthetase beta subunit: CMC5_011700.
8. Succinyl-CoA => 2-Oxoglutarate. Reaction R01197. No gene is listed for this step.
9. 2-Oxoglutarate => Isocitrate. Isocitrate + NADP+ <=> 2-Oxoglutarate + CO2 + NADPH + H+ (R00267, EC 1.1.1.42). Catalysed by isocitrate dehydrogenase: aceK (CMC5_020920).
10. Isocitrate => cis-Aconitate. Isocitrate <=> cis-Aconitate + H2O (R01900, EC 4.2.1.3). Catalysed by aconitate hydratase: acnA (CMC5_005200).
11. cis-Aconitate => Citrate. Citrate <=> cis-Aconitate + H2O (R01325, EC 4.2.1.3). Catalysed by aconitate hydratase: acnA.
12. Citrate => (3S)-Citryl-CoA. Reaction R01322. No gene is listed for this step.
13. (3S)-Citryl-CoA => Oxaloacetate + Acetyl-CoA. Reaction R00354. No gene is listed for this step.

[Reaction sequence 2 (genes listed for only part of it)]
1. Acetyl-CoA => Pyruvate. Reaction R01196. No gene is listed for this step.
2. Pyruvate => Phosphoenolpyruvate. Reaction R00199 (CMC5_021730, CMC5_047480), as in step 2 of reaction sequence 1.
3. Phosphoenolpyruvate => Oxaloacetate. Reaction R00345 (ppc), as in step 3 of reaction sequence 1.
4. Oxaloacetate => (S)-Malate. Reaction R00342 (mdH), as in step 4 of reaction sequence 1.
5. (S)-Malate <=> Fumarate. Reaction R01082 (fumC), as in step 5 of reaction sequence 1.
6. Fumarate <=> Succinate. Reaction R02164 (CMC5_004030, sdhA, sdhB), as in step 6 of reaction sequence 1.
7. Succinate => Succinyl-CoA. Reaction R00405 (sucD, CMC5_011700), as in step 7 of reaction sequence 1.
8. Succinyl-CoA => Succinate semialdehyde. Reaction R09280. No gene is listed for this step.
9. Succinate semialdehyde => 4-Hydroxybutanoic acid. Reaction R09281. No gene is listed for this step.
10. 4-Hydroxybutanoic acid => 4-Hydroxybutyryl-CoA. Reaction R09279. No gene is listed for this step.
11. 4-Hydroxybutyryl-CoA => Crotonoyl-CoA. Reaction R10782. No gene is listed for this step.
12. Crotonoyl-CoA => (S)-3-Hydroxybutanoyl-CoA. (S)-3-Hydroxybutanoyl-CoA <=> Crotonoyl-CoA + H2O (R03026, EC 4.2.1.17). Catalysed by enoyl-CoA hydratase / 3-hydroxyacyl-CoA dehydrogenase: paaG (CMC5_000960).
13. (S)-3-Hydroxybutanoyl-CoA => Acetoacetyl-CoA. (S)-3-Hydroxybutanoyl-CoA + NAD+ <=> Acetoacetyl-CoA + NADH + H+ (R01975, EC 1.1.1.35). Catalysed by enoyl-CoA hydratase / 3-hydroxyacyl-CoA dehydrogenase: paaG.
14. Acetoacetyl-CoA => Acetyl-CoA. 2 Acetyl-CoA <=> CoA + Acetoacetyl-CoA (R00238, EC 2.3.1.9). Catalysed by acetyl-CoA C-acetyltransferase: atoB (CMC5_036180), atoB (CMC5_053370), atoB (CMC5_080140).

[Further reactions]
Acetyl-CoA => Malonyl-CoA. ATP + Acetyl-CoA + HCO3- <=> ADP + Orthophosphate + Malonyl-CoA (R00742, EC 6.4.1.2). Catalysed by acetyl-CoA carboxylase, biotin carboxylase subunit: CMC5_039480, CMC5_051030; acetyl-CoA carboxylase carboxyl transferase subunit alpha: CMC5_009330; acetyl-CoA carboxylase carboxyl transferase subunit beta: CMC5_029190; acetyl-CoA carboxylase biotin carboxyl carrier protein: CMC5_046310, CMC5_051040.
(S)-Methylmalonyl-CoA => (R)-Methylmalonyl-CoA. (R)-Methylmalonyl-CoA <=> (S)-Methylmalonyl-CoA (R02765, EC 5.1.99.1). Catalysed by methylmalonyl-CoA/ethylmalonyl-CoA epimerase: CMC5_075150.
(R)-Methylmalonyl-CoA <=> Succinyl-CoA (R00833, EC 5.4.99.2). Catalysed by methylmalonyl-CoA mutase: CMC5_053640, CMC5_053650.
Formate + Tetrahydrofolate => 10-Formyltetrahydrofolate. Tetrahydrofolate + Formate + ATP <=> ADP + Orthophosphate + 10-Formyltetrahydrofolate (R00943, EC 6.3.4.3). Catalysed by formate--tetrahydrofolate ligase: fhs (CMC5_039310).
10-Formyltetrahydrofolate => 5,10-Methenyltetrahydrofolate. 5,10-Methenyltetrahydrofolate + H2O <=> 10-Formyltetrahydrofolate + H+ (R01655, EC 3.5.4.9). Catalysed by methylenetetrahydrofolate dehydrogenase (NADP+) / methenyltetrahydrofolate cyclohydrolase: CMC5_049210.
5,10-Methenyltetrahydrofolate => 5,10-Methylenetetrahydrofolate. 5,10-Methylenetetrahydrofolate + NADP+ <=> 5,10-Methenyltetrahydrofolate + NADPH (R01220, EC 1.5.1.5). Catalysed by methylenetetrahydrofolate dehydrogenase (NADP+) / methenyltetrahydrofolate cyclohydrolase: CMC5_049210.
Acetate => Acetyl-CoA. ATP + Acetate + CoA <=> AMP + Diphosphate + Acetyl-CoA (R00235, EC 6.2.1.1). Catalysed by acetyl-CoA synthetase: acs (CMC5_007720), acs (CMC5_009420), CMC5_078580.

[Compounds on the reference map, across all species]
CO2; Pyruvate; Acetyl-CoA; 2-Oxoglutarate; Acetate; Oxaloacetate; Succinate; Glyoxylate; Formate; Phosphoenolpyruvate; Malonyl-CoA; Succinyl-CoA; Propanoyl-CoA; Tetrahydrofolate; Fumarate; 5,10-Methylenetetrahydrofolate; (S)-Malate; Citrate; 3-Oxopropanoate; Acetyl phosphate; Succinate semialdehyde; 10-Formyltetrahydrofolate; CO; HCO3-; Isocitrate; Acetoacetyl-CoA; cis-Aconitate; 5-Methyltetrahydrofolate; 5,10-Methenyltetrahydrofolate; (3S)-Citryl-CoA; (S)-Methylmalonyl-CoA; Crotonoyl-CoA; Propenoyl-CoA; 4-Hydroxybutanoic acid; (3S)-Citramalyl-CoA; 3-Hydroxypropanoate; (S)-3-Hydroxybutanoyl-CoA; (R)-Methylmalonyl-CoA; L-Malyl-CoA; 3-Hydroxypropionyl-CoA; L-erythro-3-Methylmalyl-CoA; 2-Methylfumaryl-CoA; 4-Hydroxybutyryl-CoA; 3-Methylfumaryl-CoA

The pathway described above: Carbon fixation pathways in prokaryotes - Chondromyces crocatus
KEGG pathway ccro00720
Class: Metabolism > Energy metabolism

Carbon fixation is an important pathway for autotrophs living in various environments. Plants and cyanobacteria fix CO2 as organic compounds using solar energy mainly by the reductive pentose phosphate cycle (also called Calvin cycle, Calvin-Benson cycle, or Calvin-Benson-Bassham cycle). There are, at least, five additional carbon fixation pathways known to exist in autotrophic bacteria and archaea, which differ in reducing compounds, energy source, and oxygen sensitivity of enzymes. (i) The reductive citric acid cycle (Arnon-Buchanan cycle) is found in microaerophiles and anaerobes, such as green sulfur bacteria. In one complete turn of this cycle, four molecules of CO2 are fixed by the enzymes that are sensitive to oxygen, resulting in the production of one molecule of oxaloacetate, which is itself an intermediate of the cycle. (ii) The reductive acetyl-CoA pathway (Wood-Ljungdahl pathway) is found in strictly anaerobic bacteria and archaea (Proteobacteria, Planctomycetes, Spirochaetes, and Euryarchaeota), some of which are methane-forming. A bifunctional enzyme, carbon monoxide dehydrogenase/acetyl-CoA synthase, catalyzes the reactions from CO2 to CO and from CO2 to a methyl group, and then to generate acetyl-CoA. (iii) The 3-hydroxypropionate bicycle is found in some green non-sulphur bacteria of the family Chloroflexaceae. In one complete turn of this bicycle, three molecules of bicarbonate are converted into one molecule of pyruvate. In addition, this bicycle provides the secondary benefit of useful intermediates for biosynthesis: acetyl-CoA, glyoxylate, and succinyl-CoA. (iv) The hydroxypropionate-hydroxybutyrate cycle is found in aerobic Crenarchaeota, Acidianus, Metallosphaera, and Sulfolobales. Some of the intermediates and the carboxylation reactions are the same as in the 3-hydroxypropionate bicycle. One complete turn of this cycle generates two molecules of acetyl-CoA, one of which is reutilized in the the cycle and the other is removed for cell material biosynthesis. (v) The dicarboxylate-hydroxybutyrate cycle was named after its intermediates: succinate (a kind of dicarboxylate) and hydroxybutyrate. This cycle has been found only in Ignicoccus hospitals, a strictly anaerobic hyperthermophilic archaea. Recent genome study suggests that this cycle may exist in Desulfurococcales (to which Ignicoccus belongs) and Thermoproteales (a taxon close to the origin of archaea). The first half of the cycle, from acetyl-CoA to succinate-CoA, corresponds to the reductive citric acid cycle and the latter half of the cycle, from succinate-CoA to two molecules of acetyl-CoA, corresponds to the hydroxypropionate-hydroxybutyrate cycle.

[Related pathways]
Carbon fixation by Calvin cycle
